Heme O biosynthesis in Flavobacterium enshiense DK69

Class: Porphyrin-containing compound metabolism. Proteins placed by automatic annotation (unreviewed entries).

Sub-pathway: heme O from protoheme
Step 1 of 1: heme o synthase (EC 2.5.1.141). Genes: ctaB (Q767_06655, V6S960)
  heme b + (2E,6E)-farnesyl diphosphate + H2O = Fe(II)-heme o + diphosphate [RHEA:28070]
